Organism: Pisum sativum
Source: MapMan bin assignment (PLAZA 5.0)

Component BLOS1 (1):
Psat2g052040

Component BLOS2 (4):
Psat5g210840, Psat5g210920, Psat5g212400, Psat6g174640

MapMan bin: Vesicle trafficking > endocytic trafficking > Retromer-mediated protein recycling > BLOC-1 regulatory complex
Identifier: 22.4.2.4
Parent bin: Vesicle trafficking > endocytic trafficking > Retromer-mediated protein recycling
Child terms with annotated genes: Vesicle trafficking > endocytic trafficking > Retromer-mediated protein recycling > BLOC-1 regulatory complex > component BLOS1 (1); Vesicle trafficking > endocytic trafficking > Retromer-mediated protein recycling > BLOC-1 regulatory complex > component BLOS2 (4)
